A KEGG organism pathway
Organism: Nakamurella multipartita (Prokaryotes > Bacteria > Actinomycetota > Nakamurella)
Projected from a reference pathway through KEGG orthologs, so not all of it need apply to this organism.

Genes:
  Namu_R0046: 16S ribosomal RNA [K01977]
  Namu_R0049: 16S ribosomal RNA [K01977]
  Namu_R0045: 23S ribosomal RNA [K01980]
  Namu_R0048: 23S ribosomal RNA [K01980]
  Namu_R0044: 5S ribosomal RNA [K01985]
  Namu_R0047: 5S ribosomal RNA [K01985]
  Namu_3034: RNA binding S1 domain protein [K02945]
  Namu_3113: ribosomal protein S2 [K02967]
  Namu_1129: ribosomal protein S3 [K02982]
  Namu_1171: ribosomal protein S4 [K02986]
  Namu_1140: ribosomal protein S5 [K02988]
  Namu_5369: ribosomal protein S6 [K02990]
  Namu_1116: ribosomal protein S7 [K02992]
  Namu_1137: ribosomal protein S8 [K02994]
  Namu_1177: ribosomal protein S9 [K02996]
  Namu_1122: ribosomal protein S10 [K02946]
  Namu_1170: ribosomal protein S11 [K02948]
  Namu_1115: ribosomal protein S12 [K02950]
  Namu_1169: ribosomal protein S13 [K02952]
  Namu_1136: ribosomal protein S14 [K02954]
  Namu_2220: ribosomal protein S15 [K02956]
  Namu_3136: ribosomal protein S16 [K02959]
  Namu_1132: ribosomal protein S17 [K02961]
  Namu_5367: ribosomal protein S18 [K02963]
  Namu_1127: ribosomal protein S19 [K02965]
  Namu_1552: ribosomal protein S20 [K02968]
  Namu_1015: ribosomal protein L1 [K02863]
  Namu_1126: ribosomal protein L2 [K02886]
  Namu_1123: ribosomal protein L3 [K02906]
  Namu_1124: ribosomal protein L4/L1e [K02926]
  Namu_1135: ribosomal protein L5 [K02931]
  Namu_1138: ribosomal protein L6 [K02933]
  Namu_5366: ribosomal protein L9 [K02939]
  Namu_1018: ribosomal protein L10 [K02864]
  Namu_1014: ribosomal protein L11 [K02867]
  Namu_1019: ribosomal protein L7/L12 [K02935]
  Namu_1176: ribosomal protein L13 [K02871]
  Namu_1133: ribosomal protein L14 [K02874]
  Namu_1142: ribosomal protein L15 [K02876]
  Namu_1130: ribosomal protein L16 [K02878]
  Namu_1173: ribosomal protein L17 [K02879]
  Namu_1139: ribosomal protein L18 [K02881]
  Namu_3132: ribosomal protein L19 [K02884]
  Namu_4142: ribosomal protein L20 [K02887]
  Namu_1503: ribosomal protein L21 [K02888]
  Namu_1128: ribosomal protein L22 [K02890]
  Namu_1125: Ribosomal protein L25/L23 [K02892]
  Namu_1134: ribosomal protein L24 [K02895]
  Namu_4549: ribosomal 5S rRNA E-loop binding protein Ctc/L25/TL5 [K02897]
  Namu_1504: ribosomal protein L27 [K02899]
  Namu_1870: ribosomal protein L28 [K02902]
  Namu_3856: ribosomal protein L28 [K02902]
  Namu_1131: ribosomal protein L29 [K02904]
  Namu_1141: ribosomal protein L30 [K02907]
  Namu_2100: ribosomal protein L31 [K02909]
  Namu_1882: ribosomal protein L32 [K02911]
  Namu_1008: ribosomal protein L33 [K02913]
  Namu_3855: ribosomal protein L33 [K02913]
  Namu_5415: ribosomal protein L34 [K02914]
  Namu_4143: ribosomal protein L35 [K02916]
  Namu_1168: ribosomal protein L36 [K02919]

This pathway is Ribosome - Nakamurella multipartita.
KEGG pathway nml03010
Class: Genetic Information Processing > Translation
